Fructose and mannose metabolism in Listeria fleischmannii subsp coloradonensis TTU M1 001
Subsystem of EMBL GEMs Listeria fleischmannii subsp coloradonensis TTU M1 001, a genome-scale metabolic model of Listeria fleischmannii subsp coloradonensis TTU M1 001. It holds 3 reactions and 4 genes.
The model file names no subsystems; reactions are grouped by the subsystem or pathway that their identifiers have in BiGG, VMH, KEGG or MetaCyc, so a group may be only a fragment of its pathway.

1. D Fructose 1 phosphate D glyceraldehyde 3 phosphate lyase, EC 4.1.2.13
   D-Fructose 1-phosphate <-> Dihydroxyacetone phosphate + D-Glyceraldehyde  (cytosol)
   Genes: WP_007476837.1 or WP_007546747.1

2. L-rhamnose transport via proton symport
   H+ [extracellular space] + L-Rhamnose [extracellular space] -> H+ [cytosol] + L-Rhamnose [cytosol]
   Genes: WP_007543672.1

3. D sorbitol dehydrogenase  D fructose producing, EC 1.1.1.15
   Nicotinamide adenine dinucleotide + D-Sorbitol -> D-Fructose + H+ + Nicotinamide adenine dinucleotide - reduced  (cytosol)
   Genes: WP_007545255.1

Genes: WP_007476837.1, WP_007546747.1, WP_007543672.1, WP_007545255.1